# Vesicle trafficking > post-Golgi trafficking > vesicle tethering > RAB-GTPase activities > D-class RAB GTPase

Organism: Oryza sativa Kitaake
Source: MapMan bin assignment (PLAZA 5.0)

Genes assigned to this bin (5):
- OsKitaake01g056800
- OsKitaake01g209000
- OsKitaake02g270400
- OsKitaake04g142000
- OsKitaake05g004100

Identifier: 22.3.4.1.4
Parent bin: Vesicle trafficking > post-Golgi trafficking > vesicle tethering > RAB-GTPase activities
